1380685.3 (emmamglass/ProbioticsAndWomensHealth): Fructose and mannose metabolism
Organism: Kroppenstedtia pulmonis
6 reactions and 11 genes.
The model file names no subsystems; reactions are grouped by the subsystem or pathway that their identifiers have in BiGG, VMH, KEGG or MetaCyc, so a group may be only a fragment of its pathway.
The model names genes by KEGG entries, such as kpul:GXN76_01535. These are probably homologs, not this organism's own genes.

1. ATP:D-fructose 6-phosphotransferase, EC 2.7.1.1, 2.7.1.4
   D-Fructose + ATP ⇌ 6-O-phosphonato-beta-D-fructofuranose + ADP + H+  (cytosol)
   Genes: kpul:GXN76_01535

2. D-Fructose 1-phosphate D-glyceraldehyde-3-phosphate-lyase, EC 4.1.2.13
   D-fructose-1-phosphate ⇌ Glycerone-phosphate + D-Glyceraldehyde  (cytosol)
   Genes: kpul:GXN76_09745 or kpul:GXN76_15660

3. L-Fuculose-1-Phosphate Lactaldehyde-Lyase, EC 4.1.2.17
   L-Fuculose1-phosphate ⇌ L-Lactaldehyde + Glycerone-phosphate  (cytosol)
   Genes: kpul:GXN76_11535 or nga:Ngar_c16480

4. D-Allose-6-Phosphate Aldose-Ketose-Isomerase, EC 5.3.1.-
   D-Allose 6-phosphate ⇌ Allulose 6-phosphate  (cytosol)
   Genes: tit:Thit_0129 or pcay:FRD00_24375 or kpul:GXN76_15555

5. Protein-N(pai)-phosphohistidine:sugar N(pai)-phosphotransferase, EC 2.7.1.69
   beta-D-Mannose + Protein N-pros-phosphohistidine ⇌ D-mannose-6-phosphate + Protein histidine  (cytosol)
   Genes: lpq:AF91_15385 or huw:FPZ11_02160

6. Protein-N(pai)-phosphohistidine:sugar N(pai)-phosphotransferase, EC 2.7.1.69
   D-Mannitol + Protein N-pros-phosphohistidine ⇌ 1-O-phosphonato-D-mannitol + Protein histidine  (cytosol)
   Genes: dat:HRM2_08670

Genes: kpul:GXN76_01535, kpul:GXN76_09745, kpul:GXN76_15660, tit:Thit_0129, pcay:FRD00_24375, kpul:GXN76_15555, kpul:GXN76_11535, nga:Ngar_c16480, lpq:AF91_15385, huw:FPZ11_02160, dat:HRM2_08670